formaldehyde oxidation II (glutathione-dependent)

Organism: Oryza nivara
Source: OnivaraCyc enzyme list, placed on PMN pathways by enzyme name (computationally predicted pathway/genome database)

Reactions in order:
1. formaldehyde + glutathione => S-(hydroxymethyl)glutathione (EC 4.4.1.22; RXN-2961; spontaneous)
2. S-(hydroxymethyl)glutathione + NAD(P)+ => S-formylglutathione + NAD(P)H + H+ (EC 1.1.1.284; RXN-2962)
   enzyme: S-(hydroxymethyl)glutathione dehydrogenase, encoded by ONIVA02G39890
3. S-formylglutathione + H2O => H+ + formate + glutathione (EC 3.1.2.12; S-FORMYLGLUTATHIONE-HYDROLASE-RXN)
   enzyme: S-formylglutathione hydrolase, encoded by ONIVA01G49430

Genes (2): ONIVA02G39890, ONIVA01G49430

Identifier: PWY-1801
Synonyms: formaldehyde oxidation II (GSH-dependent)
Pathway class: Formaldehyde Oxidation
Evidence in the reference record: experimental

Summary (from the reference record of this pathway):
This pathway is required for the detoxification of formaldehyde and occurs in both bacteria and eukaryotes. Two enzymes involved in this pathway have been characterized in Arabidopsis thaliana: S-formylglutathione hydrolase [PMID 11888210] and glutathione-dependent formaldehyde dehydrogenase [PMID 8944774, 17087482].
